One subsystem of AGORA2 Paraclostridium bifermentans Cbm, a genome-scale metabolic model of Paraclostridium bifermentans Cbm, version 2.01: 3 reactions and 9 genes.
Reactions are grouped by the subsystem they have in other AGORA2 strains.

1. Superoxide Dismutase, EC 1.15.1.1
   2 proton + 2 superoxide → Hydrogen peroxide + O2  (cytoplasm)
   Genes: Paraclostridium_bifermentans_Cbm__.RAST.CDS.3431 or Paraclostridium_bifermentans_Cbm__.RAST.CDS.1880 or Paraclostridium_bifermentans_Cbm__.RAST.CDS.1636

2. hydrogen peroxide reductase (thioredoxin), EC 1.11.1.7
   Hydrogen peroxide + Reduced thioredoxin → 2 Water + Oxidized thioredoxin  (cytoplasm)
   Genes: Paraclostridium_bifermentans_Cbm__.RAST.CDS.3173 or Paraclostridium_bifermentans_Cbm__.RAST.CDS.1564 or Paraclostridium_bifermentans_Cbm__.RAST.CDS.2917

3. Hydrogen-Peroxide:Hydrogen-Peroxide Oxidoreductase Ec:1.11.1.6
   2 Hydrogen peroxide → 2 Water + O2  (cytoplasm)
   Genes: Paraclostridium_bifermentans_Cbm__.RAST.CDS.1684 or Paraclostridium_bifermentans_Cbm__.RAST.CDS.2463 or Paraclostridium_bifermentans_Cbm__.RAST.CDS.2325

Subsystem: ROS detoxification